A KEGG organism pathway
Organism: Aggregatimonas sangjinii (Prokaryotes > Bacteria > Bacteroidota > Aggregatimonas)
Genes are placed on KEGG's reference pathway by orthology. The organism may not use every step.

[Genes]
* FGM00_03440: anthranilate synthase component I family protein [K01657; EC 4.1.3.27]
* FGM00_03435: aminodeoxychorismate/anthranilate synthase component II [K01658; EC 4.1.3.27]
* FGM00_16185: PhzF family phenazine biosynthesis protein [K06998; EC 5.3.3.17]
* FGM00_17165: N-acyl homoserine lactonase family protein [K13075; EC 3.1.1.81]
* FGM00_08400: long-chain fatty acid--CoA ligase [K01897; EC 6.2.1.3]
* FGM00_09780: long-chain fatty acid--CoA ligase [K01897; EC 6.2.1.3]
* FGM00_12390: AMP-binding protein [K01897; EC 6.2.1.3]
* FGM00_15480: glycoside hydrolase family 5 protein [K01218; EC 3.2.1.78]
* ribD (FGM00_09205): bifunctional diaminohydroxyphosphoribosylaminopyrimidine deaminase/5-amino-6-(5-phosphoribosylamino)uracil reductase RibD [K11752; EC 3.5.4.26, 1.1.1.193]
* yidC (FGM00_03875): membrane protein insertase YidC [K03217]
* FGM00_12630: protein translocase subunit SecDF [K12257]
* secE (FGM00_03545): preprotein translocase subunit SecE [K03073]
* secG (FGM00_00955): preprotein translocase subunit SecG [K03075]
* secY (FGM00_13360): preprotein translocase subunit SecY [K03076]
* yajC (FGM00_12050): preprotein translocase subunit YajC [K03210]
* secA (FGM00_11630): preprotein translocase subunit SecA [K03070; EC 7.4.2.8]
* ftsY (FGM00_03835): signal recognition particle-docking protein FtsY [K03110]
* FGM00_13245: signal recognition particle protein [K03106; EC 3.6.5.4]

Name of this pathway: Quorum sensing - Aggregatimonas sangjinii
KEGG pathway asag02024
Class: Cellular Processes > Cellular community - prokaryotes
